Organism: Quercus lobata
Source: MapMan bin assignment (PLAZA 5.0)

Subgroup 1 (55):
- QL02p099840
- QL08p038500
- QL08p038647
- LOC115987948 (bZIP protein)
- QL05p005237
- BZIP61
- QL02p004686
- QL08p027653
- LOC115974386
- BZIP (basic leucine-zipper 8)
- QL01p007456
- QL11p019034
- BZIP4 (basic leucine-zipper 4)
- QL04p012148
- BZIP60 (basic region/leucine zipper motif 60)
- QL12p019949
- QL07p015590
- QL02p049505
- LOC115952786
- LOC115959495 (uncharacterized protein At4g06598-like)
- LOC115974673 (G-box-binding factor 3-like)
- LOC115968314
- LOC115974453 (uncharacterized LOC115974453)
- LOC115978190 (basic leucine zipper 43-like)
- QL04p051667
- BZO2H3
- QL01p039514
- LOC115949823
- QL11p050240
- QL02p039006
- LOC115981591 (light-inducible protein CPRF2-like)
- QL06p051331
- LOC115949618 (basic leucine zipper 4-like)
- LOC115952981
- LOC115955318
- QL02p012465
- LOC115972412 (ABSCISIC ACID-INSENSITIVE 5-like protein 3)
- LOC115968590 (transcription factor RF2a-like)
- LOC115975348 (G-box-binding factor 3-like)
- VIP1 (VIRE2-interacting protein 1)
- LOC115993777
- LOC115984537 (transcription factor RF2b-like)
- GBF1 (G-box binding factor 1)
- LOC115986646 (common plant regulatory factor 1-like)
- LOC115963970
- LOC115960025
- BZIP9 (basic leucine zipper 9)
- QL07p034309
- ABI5
- LOC115952944
- BZIP16 (basic region/leucine zipper transcription factor 16)
- HY5
- QL12p038504
- BZIP25 (basic leucine zipper 25)
- LOC115968725

Subgroup 2 (6):
LOC115954060, LOC115965469, LOC115970801, LOC115989121, QL05p047773, QL10p017450

Subgroup 3 (2):
- QL06p014769
- HY5

TGA activity (10):
- QL01p012343
- QL06p033275
- QL06p033293
- TGA6 (TGACG motif-binding factor 6)
- TGA10
- QL07p010536
- BOP2 (Ankyrin repeat family protein / BTB/POZ domain-containing protein)
- PAN
- TGA7
- LOC115951388 (transcription factor HBP-1b(c38)-like)

MapMan bin: RNA biosynthesis > transcriptional regulation > bZIP  transcription factor superfamily
Identifier: 15.5.4
Parent bin: RNA biosynthesis > transcriptional regulation
Child terms with annotated genes: RNA biosynthesis > transcriptional regulation > bZIP  transcription factor superfamily > transcription factor (bZIP) (55); RNA biosynthesis > transcriptional regulation > bZIP  transcription factor superfamily > transcription factor (DOG) (6); RNA biosynthesis > transcriptional regulation > bZIP  transcription factor superfamily > transcription factor (HY5) (2); RNA biosynthesis > transcriptional regulation > bZIP  transcription factor superfamily > TGA transcription factor activity (10)
